Menaquinone biosynthesis in Methylotenera mobilis JLW8

Class: Quinol/quinone metabolism. Proteins placed by automatic annotation (unreviewed entries).

Sub-pathway: menaquinol from 1,4-dihydroxy-2-naphthoate
Step 2 of 2: demethylmenaquinone methyltransferase (EC 2.1.1.163); 2-methoxy-6-polyprenyl-1,4-benzoquinol methylase (EC 2.1.1.201). Genes: ubiE (Mmol_1817, C6WXS2)
  a 2-demethylmenaquinol + S-adenosyl-L-methionine = a menaquinol + S-adenosyl-L-homocysteine + H(+) [RHEA:42640]
  a 2-methoxy-6-(all-trans-polyprenyl)benzene-1,4-diol + S-adenosyl-L-methionine = a 5-methoxy-2-methyl-3-(all-trans-polyprenyl)benzene-1,4-diol + S-adenosyl-L-homocysteine + H(+) [RHEA:28286]
